Erythritol degradation in Novosphingobium malaysiense

Class: Carbohydrate metabolism. Proteins placed by automatic annotation (unreviewed entries).

Member: L-erythrulose-1-phosphate isomerase (EC 5.3.1.33). Genes: tpiA (LK12_12265, A0A0B1ZQP7)
  L-erythrulose 1-phosphate = D-erythrulose 4-phosphate [RHEA:49588]
